One subsystem of EMBL GEMs Cribrihabitans marinus DSM 29340, a genome-scale metabolic model of Cribrihabitans marinus DSM 29340: 3 reactions and 3 genes.
The model file names no subsystems; reactions are grouped by the subsystem or pathway that their identifiers have in BiGG, VMH, KEGG or MetaCyc, so a group may be only a fragment of its pathway.

reaction | equation | compartment | EC | gene rule | PMID
Adenylate kinase (Inorganic triphosphate) | AMP + Inorganic triphosphate <-> ADP + Diphosphate | cytosol | 2.7.4.3 | WP_092365780.1 | -
CTP synthase  NH3 | ATP + Ammonium + UTP -> ADP + CTP + 2 H+ + Phosphate | cytosol | 6.3.4.2 | WP_092362718.1 | -
5-Methylcytosine aminohydrolase | H+ + H2O + 5-Methylcytosine <-> Ammonium + Thymine | cytosol | 3.5.4.1 | WP_092366414.1 | -

Genes: WP_092365780.1, WP_092362718.1, WP_092366414.1

Subsystem: Nucleotide Metabolism